Target: Plk3
Organism: Mus musculus (translated from human by orthology)
Identifier: Q6P571

Regulation collected from pathway and interaction resources:
- Ccnb1 (G2/mitotic-specific cyclin-B1) acts on Plk3 [ACSN; PMID 12124778, 15279786, 15917306, 17303408, 17660363, 18590585, 19652693, 7575488]
- Chek2 (Serine/threonine-protein kinase Chk2) activates Plk3 [HINT, HPRD, PhosphoPoint, SPIKE, Wang; PMID 12242661, 12548019, 16481012, 10973490, 11901158, 12493754, 16189514]
- Tp53 (Cellular tumor antigen p53) activates Plk3 [HINT, HPRD, SPIKE, Wang; PMID 11551930, 12242661, 10673501, 11709713, 12548019, 18431400, 16713569]
- Mapk1 (Mitogen-activated protein kinase 1) acts on Plk3 [HPRD, PhosphoPoint; PMID 15021912]
- Signalling regulators without a cited paper, each activates Plk3: Atm, Trex1 [Wang]; Atr [Cui2007, Wang]
- Signalling regulators without a cited paper, each acts on Plk3: Plk3 [iPTMnet]
- Tp53 (Cellular tumor antigen p53) induces transcription of Plk3 [DoRothEA-A, DoRothEA-reviews, JASPAR, PAZAR, ReMap, RegNetwork, TRED, TRRUST, DoRothEA confidence A; PMID 16581545, 21394211]
- Foxp3 (Forkhead box protein P3) regulates transcription of Plk3 [HTRIdb; PMID 20554955]